Fatty acid biosynthesis in Vibrio celticus

Class: Lipid metabolism. Proteins placed by automatic annotation (unreviewed entries).

Member: enoyl-[acyl-carrier-protein] reductase (NADH) (EC 1.3.1.9); trans-2-enoyl-CoA reductase (NAD(+)) (EC 1.3.1.44). Genes: fabV (VCE7224_00001, A0A1C3J879), fabV (VCE7224_00306, A0A1C3J925)
  a 2,3-saturated acyl-[ACP] + NAD(+) = a (2E)-enoyl-[ACP] + NADH + H(+) [RHEA:10240]
  a 2,3-saturated acyl-CoA + NAD(+) = a (2E)-enoyl-CoA + NADH + H(+) [RHEA:18177]
Member: beta-ketoacyl-[acyl-carrier-protein] synthase III (EC 2.3.1.180). Genes: fabH1 (VCE7224_02876, A0A1C3JGE3), fabH (VCE7224_03272, A0A1C3JH43)
  malonyl-[ACP] + acetyl-CoA + H(+) = 3-oxobutanoyl-[ACP] + CO2 + CoA [RHEA:12080]
Member: 3-hydroxyacyl-[acyl-carrier-protein] dehydratase (EC 4.2.1.59); trans-2-decenoyl-[acyl-carrier-protein] isomerase (EC 5.3.3.14). Genes: fabA (VCE7224_04033, A0A1C3JJ65)
  a (3R)-hydroxyacyl-[ACP] = a (2E)-enoyl-[ACP] + H2O [RHEA:13097]
  (3R)-hydroxydecanoyl-[ACP] = (2E)-decenoyl-[ACP] + H2O [RHEA:41860]
  (2E)-decenoyl-[ACP] = (3Z)-decenoyl-[ACP] [RHEA:23568]
Member: 3-oxoacyl-[acyl-carrier-protein] reductase (EC 1.1.1.100). Genes: fabG_3 (VCE7224_02878, A0A1C3JG22)
  a (3R)-hydroxyacyl-[ACP] + NADP(+) = a 3-oxoacyl-[ACP] + NADPH + H(+) [RHEA:17397]
Member: beta-ketoacyl-[acyl-carrier-protein] synthase I (EC 2.3.1.41). Genes: fabB (VCE7224_00813, A0A1C3JA92)
  a fatty acyl-[ACP] + malonyl-[ACP] + H(+) = a 3-oxoacyl-[ACP] + holo-[ACP] + CO2 [RHEA:22836]
  (3Z)-decenoyl-[ACP] + malonyl-[ACP] + H(+) = 3-oxo-(5Z)-dodecenoyl-[ACP] + holo-[ACP] + CO2 [RHEA:54940]
Member: beta-ketoacyl-[acyl-carrier-protein] synthase I (EC 2.3.1.41); beta-ketoacyl-[acyl-carrier-protein] synthase II (EC 2.3.1.179). Genes: fabF_3 (VCE7224_02880, A0A1C3JGB2)
  a fatty acyl-[ACP] + malonyl-[ACP] + H(+) = a 3-oxoacyl-[ACP] + holo-[ACP] + CO2 [RHEA:22836]
  (9Z)-hexadecenoyl-[ACP] + malonyl-[ACP] + H(+) = 3-oxo-(11Z)-octadecenoyl-[ACP] + holo-[ACP] + CO2 [RHEA:55040]
Other members. Genes: fabF_2 (VCE7224_00775, A0A1C3JA69), acpP_2 (VCE7224_00762, A0A1C3JAE6), fabF_1 (VCE7224_00772, A0A1C3JAF4), VCE7224_02574 (A0A1C3JFG1), acpP_3 (VCE7224_02879, A0A1C3JGE2), accB (VCE7224_03736, A0A1C3JIL9)
